A KEGG organism pathway
Organism: Gemmatimonas groenlandica (Prokaryotes > Bacteria > Gemmatimonadota > Gemmatimonas)
The steps and any description are KEGG's general ones. This genome's genes are matched to them by orthology.
Only part of this genome's gene assignments is listed here.

Interactions and regulation (reference wiring, genes placed by orthology)
  Key: -> activation, -| inhibition, => induced expression, =| repressed expression, --- binding, -+- dissociation, ..> indirect effect, -/- lost interaction, ... state change.
  HKW67_08975 [iscS] -> HKW67_03155 [TST]

Genes
  mnmA (HKW67_08980): tRNA-uridine 2-sulfurtransferase [K00566; EC 2.8.1.13]
  HKW67_03155: sulfurtransferase [K01011; EC 2.8.1.1, 2.8.1.2]
  moaC (HKW67_03085): cyclic pyranopterin monophosphate synthase [K03637; EC 4.6.1.17]
  moaA (HKW67_05695): GTP 3',8-cyclase [K03639; EC 4.1.99.22]
  mog (HKW67_14415): molybdopterin adenylyltransferase [K03831; EC 2.7.7.75]
  HKW67_08975: cysteine desulfurase [K04487; EC 2.8.1.7]

This pathway is Sulfur relay system - Gemmatimonas groenlandica.
KEGG pathway ggr04122
Class: Genetic Information Processing > Folding, sorting and degradation
